Organism: Brassica napus
Source: MapMan bin assignment (PLAZA 5.0)

Genes assigned to this bin (3):
- C02p59150
- A06p36880
- C07p41620

MapMan bin: Cell cycle organisation > DNA replication > maturation > flap structure-specific endonuclease (FEN1)
Identifier: 13.2.4.2
Parent bin: Cell cycle organisation > DNA replication > maturation
